L-kynurenine degradation in Thalassococcus profundi

Class: Amino-acid degradation. Proteins placed by automatic annotation (unreviewed entries).

Sub-pathway: L-alanine and anthranilate from L-kynurenine
Step 1 of 1: kynureninase (EC 3.7.1.3). Genes: kynU (DU478_04760, A0A369TSF3)
  3-hydroxy-L-kynurenine + H2O = 3-hydroxyanthranilate + L-alanine + H(+) [RHEA:25143]
  L-kynurenine + H2O = anthranilate + L-alanine + H(+) [RHEA:16813]
